One subsystem of EMBL GEMs Micromonospora purpureochromogenes DSM 43821, a genome-scale metabolic model of Micromonospora purpureochromogenes DSM 43821: 13 reactions and 17 genes.
The model file names no subsystems; reactions are grouped by the subsystem or pathway that their identifiers have in BiGG, VMH, KEGG or MetaCyc, so a group may be only a fragment of its pathway.

reaction | equation | compartment | EC | gene rule | PMID
Aspartate kinase | L-Aspartate + ATP <-> 4-Phospho-L-aspartate + ADP | cytosol | 2.7.2.4 | WP_088959872.1 | -
Aspartate-semialdehyde dehydrogenase | L-Aspartate 4-semialdehyde + NADP+ + Phosphate <-> 4-Phospho-L-aspartate + H+ + NADPH | cytosol | 1.2.1.11 | WP_088959873.1 or WP_088960654.1 | -
L-allo-threonine dehydrogenase | L-Allo-threonine + NADP+ <-> L-2-Amino-3-oxobutanoate + H+ + NADPH | cytosol | 1.1.1.381 | WP_088960104.1 or WP_088962098.1 | -
Homoserine dehydrogenase (NADPH) | L-Homoserine + NADP+ <-> L-Aspartate 4-semialdehyde + H+ + NADPH | cytosol | 1.1.1.3 | WP_088960547.1 | -
Dihydrodipicolinate synthase | L-Aspartate 4-semialdehyde + Pyruvate -> 2,3-Dihydrodipicolinate + H+ + 2 H2O | cytosol | - | WP_088963400.1 | -
Dihydrodipicolinate reductase (NADPH) | 2,3-Dihydrodipicolinate + H+ + NADPH -> NADP+ + 2,3,4,5-Tetrahydrodipicolinate | cytosol | 1.3.1.26 | WP_088963409.1 | -
Tetrahydrodipicolinate succinylase | H2O + Succinyl-CoA + 2,3,4,5-Tetrahydrodipicolinate -> CoA + N-Succinyl-2-L-amino-6-oxoheptanedioate | cytosol | 2.3.1.117 | WP_088960426.1 | -
Succinyldiaminopimelate transaminase | 2-Oxoglutarate + N-Succinyl-LL-2,6-diaminoheptanedioate <-> L-Glutamate + N-Succinyl-2-L-amino-6-oxoheptanedioate | cytosol | 2.6.1.17 | WP_088960304.1 or WP_088960419.1 | -
Homoserine kinase | ATP + L-Homoserine -> ADP + H+ + O-Phospho-L-homoserine | cytosol | 2.7.1.39 | WP_088960553.1 | -
Threonine synthase | H2O + O-Phospho-L-homoserine -> Phosphate + L-Threonine | cytosol | 4.2.3.1 | WP_088960548.1 or WP_088963695.1 | -
Succinyl-diaminopimelate desuccinylase | H2O + N-Succinyl-LL-2,6-diaminoheptanedioate -> LL-2,6-Diaminoheptanedioate + Succinate | cytosol | 3.5.1.18 | WP_088960427.1 | -
Diaminopimelate epimerase | LL-2,6-Diaminoheptanedioate <-> Meso-2,6-Diaminoheptanedioate | cytosol | 5.1.1.7 | WP_088963360.1 | -
Diaminopimelate decarboxylase | Meso-2,6-Diaminoheptanedioate + H+ -> CO2 + L-Lysine | cytosol | 4.1.1.20 | WP_088960546.1 | -

Genes: WP_088959873.1, WP_088960654.1, WP_088959872.1, WP_088960104.1, WP_088962098.1, WP_088960546.1, WP_088963360.1, WP_088963409.1, WP_088963400.1, WP_088960547.1, WP_088960553.1, WP_088960427.1, WP_088960304.1, WP_088960419.1, WP_088960426.1, WP_088960548.1, WP_088963695.1

Subsystem: Threonine and Lysine Metabolism